Histidine metabolism in unclassified Oscillibacter (metagenomic species pangenome msp_0965)
Subsystem of Gut microbiome atlas model msp_0965, a genome-scale metabolic model of unclassified Oscillibacter (metagenomic species pangenome msp_0965). It holds 7 reactions.
The model file names no subsystems; reactions are grouped by the subsystem or pathway that their identifiers have in BiGG, VMH, KEGG or MetaCyc, so a group may be only a fragment of its pathway.

reaction | equation | compartment | EC | gene rule | PMID
1-(5-Phospho-D-ribosyl)-ATP:pyrophosphate phosphoribosyl-transferase | ATP + PRPP -> PPi + Phosphoribosyl-ATP | cytosol | 2.4.2.17 | - | -
L-Histidine ammonia-lyase | L-Histidine <-> NH3 + Urocanate | cytosol | 4.3.1.3 | - | -
4-imidazolone-5-propanoate amidohydrolase | H2O + 4-Imidazolone-5-propanoate -> N-Formimino-L-glutamate | cytosol | 3.5.2.7 | - | -
L-Histidinol-phosphate phosphohydrolase | H2O + L-histidinol-phosphate -> Phosphate + H+ + L-Histidinol | cytosol | 3.1.3.15 | - | -
5-Amino-2-oxopentanoate:2-oxoglutarate aminotransferase | 2-Oxoglutarate + L-histidinol-phosphate <-> L-Glutamate + imidazole acetol-phosphate | cytosol | 2.6.1.9 | - | -
N-Formimino-L-glutamate formiminohydrolase | L-Glutamate + Formamide -> H2O + N-Formimino-L-glutamate | cytosol | 3.5.3.8 | - | -
D-erythro-1-(Imidazol-4-yl)glycerol 3-phosphate hydro-lyase | D-erythro-imidazol-glycerol-phosphate -> H2O + imidazole acetol-phosphate | cytosol | 4.2.1.19 | - | -